Menaquinone biosynthesis in Photobacterium jeanii

Class: Quinol/quinone metabolism. Proteins placed by automatic annotation (unreviewed entries).

Sub-pathway: menaquinol from 1,4-dihydroxy-2-naphthoate
Step 1 of 2: 1,4-dihydroxy-2-naphthoate polyprenyltransferase (EC 2.5.1.74). Genes: menA (A3K86_08865, A0A178KJ45)
  an all-trans-polyprenyl diphosphate + 1,4-dihydroxy-2-naphthoate + H(+) = a 2-demethylmenaquinol + CO2 + diphosphate [RHEA:26478]
Step 2 of 2: demethylmenaquinone methyltransferase (EC 2.1.1.163); 2-methoxy-6-polyprenyl-1,4-benzoquinol methylase (EC 2.1.1.201). Genes: ubiE (A3K86_00520, A0A178KRB2)
  a 2-demethylmenaquinol + S-adenosyl-L-methionine = a menaquinol + S-adenosyl-L-homocysteine + H(+) [RHEA:42640]
  a 2-methoxy-6-(all-trans-polyprenyl)benzene-1,4-diol + S-adenosyl-L-methionine = a 5-methoxy-2-methyl-3-(all-trans-polyprenyl)benzene-1,4-diol + S-adenosyl-L-homocysteine + H(+) [RHEA:28286]

Not placed at a step:
Member: o-succinylbenzoate synthase (EC 4.2.1.113). Genes: menC (A3K86_13460, A0A178KA47)
  (1R,6R)-6-hydroxy-2-succinyl-cyclohexa-2,4-diene-1-carboxylate = 2-succinylbenzoate + H2O [RHEA:10196]
Member: isochorismate synthase (EC 5.4.4.2). Genes: menF (A3K86_13440, A0A178KA79)
  chorismate = isochorismate [RHEA:18985]
Member: 2-succinyl-5-enolpyruvyl-6-hydroxy-3-cyclohexene-1-carboxylic-acid synthase (EC 2.2.1.9). Genes: menD (A3K86_13445, A0A178K905)
  isochorismate + 2-oxoglutarate + H(+) = 5-enolpyruvoyl-6-hydroxy-2-succinyl-cyclohex-3-ene-1-carboxylate + CO2 [RHEA:25593]
Member: 2-succinyl-6-hydroxy-2,4-cyclohexadiene-1-carboxylate synthase (EC 4.2.99.20). Genes: menH (A3K86_13450, A0A178K8Z6)
  5-enolpyruvoyl-6-hydroxy-2-succinyl-cyclohex-3-ene-1-carboxylate = (1R,6R)-6-hydroxy-2-succinyl-cyclohexa-2,4-diene-1-carboxylate + pyruvate [RHEA:25597]
Member: 1,4-dihydroxy-2-naphthoyl-CoA synthase (EC 4.1.3.36). Genes: menB (A3K86_13455, A0A178KAB4)
  2-succinylbenzoyl-CoA + H(+) = 1,4-dihydroxy-2-naphthoyl-CoA + H2O [RHEA:26562]
